L-cysteine biosynthesis in Clostridium puniceum

Class: Amino-acid biosynthesis. Proteins placed by automatic annotation (unreviewed entries).

Sub-pathway: L-cysteine from L-serine
Step 1 of 2: serine O-acetyltransferase (EC 2.3.1.30). Genes: cysE (CLPUN_25880, A0A1S8TFY5)
  L-serine + acetyl-CoA = O-acetyl-L-serine + CoA [RHEA:24560]
Step 2 of 2: cysteine synthase (EC 2.5.1.47). Genes: cysK (CLPUN_25890, A0A1S8TGA2), mccA (CLPUN_15750, A0A1S8TPD4), cysK1 (CLPUN_13520, A0A1S8TRP8)
  O-acetyl-L-serine + hydrogen sulfide = L-cysteine + acetate [RHEA:14829]
